A KEGG organism pathway
Organism: Xenorhabdus budapestensis (Prokaryotes > Bacteria > Enterobacteria > Xenorhabdus)
Genes are placed on KEGG's reference pathway by orthology. The organism may not use every step.

Reaction sequence 1 (genes listed for only part of it)
Step 1: Pyruvate => (R)-2-Methylmalate. Reaction R07399. No gene is listed for this step.
Step 2: (R)-2-Methylmalate <=> 2-Methylmaleate. (R)-2-Methylmalate <=> 2-Methylmaleate + H2O (R03896, EC 4.2.1.35). Catalysed by 3-isopropylmalate/(R)-2-methylmalate dehydratase large subunit: HGO23_15760; 3-isopropylmalate/(R)-2-methylmalate dehydratase small subunit: HGO23_15755.
Step 3: 2-Methylmaleate <=> D-erythro-3-Methylmalate. 2-Methylmaleate + H2O <=> D-erythro-3-Methylmalate (R03898, EC 4.2.1.35). Catalysed by 3-isopropylmalate/(R)-2-methylmalate dehydratase large subunit: HGO23_15760; 3-isopropylmalate/(R)-2-methylmalate dehydratase small subunit: HGO23_15755.
Step 4: D-erythro-3-Methylmalate <=> 2-Oxobutanoate. 2-Oxobutanoate + CO2 + NADH + H+ <=> D-erythro-3-Methylmalate + NAD+ (R00994, EC 1.1.1.85). Catalysed by 3-isopropylmalate dehydrogenase: leuB (HGO23_15490).

Further reactions
* Pyruvate => (S)-2-Acetolactate. (S)-2-Acetolactate + CO2 <=> 2 Pyruvate (R00226, EC 2.2.1.6). Catalysed by acetolactate synthase I/II/III large subunit: ilvI (HGO23_15515), HGO23_18340; acetolactate synthase I/III small subunit: ilvN (HGO23_15520); acetolactate synthase II small subunit: ilvM (HGO23_18335).
* (S)-2-Acetolactate => (R)-Acetoin. (S)-2-Acetolactate <=> (R)-Acetoin + CO2 (R02948, EC 4.1.1.5). Catalysed by acetolactate decarboxylase: budA (HGO23_04795).
* Itaconate <=> Itaconyl-CoA. ATP + Itaconate + CoA <=> ADP + Orthophosphate + Itaconyl-CoA (R02404, EC 6.2.1.5). Catalysed by succinyl-CoA synthetase alpha subunit: sucD (HGO23_13405); succinyl-CoA synthetase beta subunit: sucC (HGO23_13410).

The pathway described above: C5-Branched dibasic acid metabolism - Xenorhabdus budapestensis
KEGG pathway xbu00660
Class: Metabolism > Carbohydrate metabolism
